# Toluene degradation - Parasphingorhabdus cellanae
KEGG pathway parj00623
Organism: Parasphingorhabdus cellanae (Prokaryotes > Bacteria > Alphaproteobacteria > Parasphingorhabdus)
Derived from the reference map by orthology, which does not show that the pathway is active here.
Only part of this genome's gene assignments is listed here.
Class: Metabolism > Xenobiotics biodegradation and metabolism

[Reactions]
- Benzyl alcohol => Benzaldehyde. Benzyl alcohol + NAD+ <=> Benzaldehyde + NADH + H+ (R01763, EC 1.1.1.90). Catalysed by aryl-alcohol dehydrogenase: J4G78_07825.
- 3-Chloro-2-methyldienelactone => 3-Chloro-2-methylmaleylacetate. 3-Chloro-2-methyldienelactone + H2O <=> 3-Chloro-2-methylmaleylacetate (R09220, EC 3.1.1.45). Catalysed by carboxymethylenebutenolidase: J4G78_10730.
- 2-Chloro-5-methyl-cis-dienelactone => 2-Chloro-5-methylmaleylacetate. 2-Chloro-5-methyl-cis-dienelactone + H2O <=> 2-Chloro-5-methylmaleylacetate (R09222, EC 3.1.1.45). Catalysed by carboxymethylenebutenolidase: J4G78_10730.
